MapMan bin: Amino acid metabolism > degradation > branched-chain amino acid > acyl-CoA dehydrogenase oxidation > ETF electron transfer flavoprotein heterodimer > subunit beta
Species: Elaeis guineensis
Database: MapMan bin assignment (PLAZA 5.0)
Identifier: 4.2.7.8.1.2
Parent bin: Amino acid metabolism > degradation > branched-chain amino acid > acyl-CoA dehydrogenase oxidation > ETF electron transfer flavoprotein heterodimer

Genes assigned to this bin (1):
- p5.00_sc00202_p0009
